Organism: Solanum tuberosum
Source: MapMan bin assignment (Mercator4 v7, UniTato)

Genes assigned to this bin (3):
- Soltu.DM.03G030670
- Soltu.DM.11G004380
- Soltu.DM.06G023770

MapMan bin: Vesicle trafficking > clathrin coated vesicle machinery > TPLATE cargo adaptor complex > component *(LOLITA)
Identifier: 22.5.4.3
Parent bin: Vesicle trafficking > clathrin coated vesicle machinery > TPLATE cargo adaptor complex
